Pantothenate and CoA biosynthesis - Paenibacillus baekrokdamisoli
KEGG pathway pbk00770
Organism: Paenibacillus baekrokdamisoli (Prokaryotes > Bacteria > Bacilli > Paenibacillus)
Genes are placed on KEGG's reference pathway by orthology. The organism may not use every step.
Class: Metabolism > Metabolism of cofactors and vitamins

Pantothenate biosynthesis, valine/L-aspartate => pantothenate (module M00119, complete in this genome):
Step 1: L-Valine <=> 3-Methyl-2-oxobutanoic acid. L-Valine + 2-Oxoglutarate <=> 3-Methyl-2-oxobutanoic acid + L-Glutamate (R01214, EC 2.6.1.42). Catalysed by branched-chain amino acid aminotransferase: ilvE (Back11_06170), ilvK (Back11_18420).
Step 2: 3-Methyl-2-oxobutanoic acid => 2-Dehydropantoate. 5,10-Methylenetetrahydrofolate + 3-Methyl-2-oxobutanoic acid + H2O <=> Tetrahydrofolate + 2-Dehydropantoate (R01226, EC 2.1.2.11). Catalysed by 3-methyl-2-oxobutanoate hydroxymethyltransferase: panB (Back11_23010).
Step 3: 2-Dehydropantoate <=> (R)-Pantoate. (R)-Pantoate + NADP+ <=> 2-Dehydropantoate + NADPH + H+ (R02472, EC 1.1.1.169). Catalysed by 2-dehydropantoate 2-reductase: Back11_25830.
Step 4: New starting compound: L-Aspartate => beta-Alanine. L-Aspartate <=> beta-Alanine + CO2 (R00489, EC 4.1.1.11). Catalysed by aspartate 1-decarboxylase: Back11_22990.
Step 5: (R)-Pantoate + beta-Alanine => Pantothenate. ATP + (R)-Pantoate + beta-Alanine <=> AMP + Diphosphate + Pantothenate (R02473, EC 6.3.2.1). Catalysed by pantoate--beta-alanine ligase: Back11_23000.

Coenzyme A biosynthesis, pantothenate => CoA (module M00120, complete in this genome):
Step 1: Pantothenate => D-4'-Phosphopantothenate. ATP + Pantothenate <=> ADP + D-4'-Phosphopantothenate (R03018, EC 2.7.1.33). Catalysed by type III pantothenate kinase: coaX (Back11_46670); type II pantothenate kinase: coaW (Back11_15240).
Step 2: D-4'-Phosphopantothenate => (R)-4'-Phosphopantothenoyl-L-cysteine. CTP + D-4'-Phosphopantothenate + L-Cysteine <=> CMP + Diphosphate + (R)-4'-Phosphopantothenoyl-L-cysteine (R04231, EC 6.3.2.5). Catalysed by phosphopantothenoylcysteine decarboxylase / phosphopantothenate---cysteine ligase: dfp (Back11_09880).
Step 3: (R)-4'-Phosphopantothenoyl-L-cysteine => Pantetheine 4'-phosphate. (R)-4'-Phosphopantothenoyl-L-cysteine <=> Pantetheine 4'-phosphate + CO2 (R03269, EC 4.1.1.36). Catalysed by phosphopantothenoylcysteine decarboxylase / phosphopantothenate---cysteine ligase: dfp.
Step 4: Pantetheine 4'-phosphate <=> Dephospho-CoA. ATP + Pantetheine 4'-phosphate <=> Diphosphate + Dephospho-CoA (R03035, EC 2.7.7.3). Catalysed by pantetheine-phosphate adenylyltransferase: coaD_1 (Back11_22630), coaD_2 (Back11_30990).
Step 5: Dephospho-CoA => CoA. ATP + Dephospho-CoA <=> ADP + CoA (R00130, EC 2.7.1.24). Catalysed by dephospho-CoA kinase: coaE (Back11_03140).

Further reactions:
  CoA + Apo-[acyl-carrier protein] => Acyl-carrier protein + Adenosine 3',5'-bisphosphate. CoA + Apo-[acyl-carrier protein] <=> Adenosine 3',5'-bisphosphate + Acyl-carrier protein (R01625, EC 2.7.8.7). Catalysed by holo-[acyl-carrier protein] synthase: acpS (Back11_32360).
  Pyruvate => (S)-2-Acetolactate. (S)-2-Acetolactate + CO2 <=> 2 Pyruvate (R00226, EC 2.2.1.6). Catalysed by acetolactate synthase I/II/III large subunit: Back11_47740, alsS (Back11_61720); acetolactate synthase I/III small subunit: ilvH (Back11_61730).
  (S)-2-Acetolactate => (R)-2,3-Dihydroxy-3-methylbutanoate. (R)-2,3-Dihydroxy-3-methylbutanoate + NADP+ <=> (S)-2-Acetolactate + NADPH + H+ (R04439, EC 1.1.1.86). Catalysed by ketol-acid reductoisomerase: ilvC2 (Back11_61740).
  (R)-2,3-Dihydroxy-3-methylbutanoate => 3-Methyl-2-oxobutanoic acid. (R)-2,3-Dihydroxy-3-methylbutanoate <=> 3-Methyl-2-oxobutanoic acid + H2O (R04441, EC 4.2.1.9). Catalysed by dihydroxy-acid dehydratase: ilvD_3 (Back11_27740), ilvD_4 (Back11_34460).
  Pantetheine => Pantetheine 4'-phosphate. ATP + Pantetheine <=> ADP + Pantetheine 4'-phosphate (R02971, EC 2.7.1.33). Catalysed by type III pantothenate kinase: coaX; type II pantothenate kinase: coaW.
  N-((R)-Pantothenoyl)-L-cysteine => (R)-4'-Phosphopantothenoyl-L-cysteine. ATP + N-((R)-Pantothenoyl)-L-cysteine <=> ADP + (R)-4'-Phosphopantothenoyl-L-cysteine (R04391, EC 2.7.1.33). Catalysed by type III pantothenate kinase: coaX; type II pantothenate kinase: coaW.

Modules complete in this genome:
  Valine/isoleucine biosynthesis, pyruvate => valine / 2-oxobutanoate => isoleucine (M00019)
  Pantothenate biosynthesis, valine/L-aspartate => pantothenate (M00119)
  Coenzyme A biosynthesis, pantothenate => CoA (M00120)
